DUMP biosynthesis in Blastomyces gilchristii SLH14081

Class: Pyrimidine metabolism. Proteins placed by automatic annotation (unreviewed entries).

Sub-pathway: dUMP from dCTP (dUTP route)
Step 2 of 2: dUTP diphosphatase (EC 3.6.1.23). Genes: BDBG_04461 (A0A179ULU8)
  dUTP + H2O = dUMP + diphosphate + H(+) [RHEA:10248]
